1,6-anhydro-N-acetylmuramate degradation in Haematobacter massiliensis

Class: Amino-sugar metabolism. Proteins placed by automatic annotation (unreviewed entries).

Member: anhydro-N-acetylmuramic acid kinase (EC 2.7.1.170). Genes: anmK (CN97_11895, A0A086Y7P2)
  1,6-anhydro-N-acetyl-beta-muramate + ATP + H2O = N-acetyl-D-muramate 6-phosphate + ADP + H(+) [RHEA:24952]
